Organism: Mixta intestinalis. Proteins placed by automatic annotation (unreviewed entries).

Sub-pathway: phosphatidylethanolamine from CDP-diacylglycerol
Step 2 of 2: phosphatidylserine decarboxylase (EC 4.1.1.65). Genes: psd (C7M51_02903, A0A6P1Q0V4)
  a 1,2-diacyl-sn-glycero-3-phospho-L-serine + H(+) = a 1,2-diacyl-sn-glycero-3-phosphoethanolamine + CO2 [RHEA:20828]

Pathway: phosphatidylethanolamine biosynthesis (phospholipid metabolism) in Mixta intestinalis.
